Diaphorobacter sp. C33
======================

Carbohydrate-active enzymes of this genome, by CAZy family (locus or protein name [GenBank protein]).
Taxonomy ID: 3060154
Lineage: cellular organisms; Bacteria; Pseudomonadati; Pseudomonadota; Betaproteobacteria; Burkholderiales; Comamonadaceae; Diaphorobacter; unclassified Diaphorobacter
Glycoside Hydrolases (GH) in 15 proteins; GlycosylTransferases (GT) in 28 proteins; Carbohydrate Esterases (CE) in 2 proteins; Carbohydrate-Binding Modules (CBM) in 4 proteins

GH3
  QY917_09480 (NagZ) [WKK88090.1]
GH15
  QY917_16340 [WKK89396.1]
GH23
  QY917_00510 [WKK89682.1]
  QY917_07040 [WKK90900.1]
  QY917_16375 [WKK89403.1]
  QY917_01240 [WKK89820.1]
GH23+CBM50
  QY917_06685 [WKK90832.1]
GH73
  QY917_12235 (FlgJ) [WKK88613.1]
GH102
  QY917_13170 [WKK88784.1]
GH103
  QY917_06255 [WKK90750.1]
  QY917_07985 (MltB) [WKK91080.1]
GHnc
  QY917_05385 [WKK90584.1]
  QY917_06770 (MltG) [WKK90847.1]
GT2
  QY917_15905 [WKK89312.1]
  QY917_00295 [WKK89641.1]
  QY917_17255 [WKK89573.1]
  QY917_14820 [WKK91298.1]
  QY917_16805 [WKK89488.1]
  QY917_16645 [WKK91308.1]
GT2+GTnc
  QY917_16640 [WKK89456.1]
GT4
  QY917_09395 [WKK88073.1]
  QY917_14815 [WKK89103.1]
  QY917_09410 [WKK88076.1]
GT4+GT2
  QY917_00005 [WKK89587.1]
GT19
  QY917_02520 (LpxB) [WKK90050.1]
GT20
  QY917_16335 (OtsA) [WKK89395.1]
GT28
  QY917_11415 (MurG) [WKK88457.1]
  QY917_02220 [WKK89999.1]
GT30
  QY917_05540 [WKK90614.1]
GT51
  QY917_09665 (PbpC) [WKK88124.1]
  QY917_11350 (MtgA) [WKK88444.1]
  QY917_04645 [WKK90447.1]
  QY917_00100 [WKK89605.1]
GT84+GH189+GH94
  QY917_02990 [WKK90134.1]
GT104
  QY917_08250 (EarP) [WKK91130.1]
GT119
  QY917_11420 (FtsW) [WKK88458.1]
  QY917_11300 (RodA) [WKK88434.1]
GT121
  QY917_14810 [WKK89102.1]
GTnc
  QY917_14825 [WKK89104.1]
CE4
  QY917_01780 (PuuE) [WKK89923.1]
CE11
  QY917_11380 (LpxC) [WKK88450.1]
CBM50
  QY917_13330 [WKK88815.1]
  QY917_01990 [WKK91229.1]
  QY917_16495 (LysM) [WKK89427.1]